Alternate Carbon Metabolism in Desulfarculus baarsii DSM 2075
Subsystem of EMBL GEMs Desulfarculus baarsii DSM 2075, a genome-scale metabolic model of Desulfarculus baarsii DSM 2075. It holds 51 reactions and 57 genes.
The model file names no subsystems; reactions are grouped by the subsystem or pathway that their identifiers have in BiGG, VMH, KEGG or MetaCyc, so a group may be only a fragment of its pathway.

reaction | equation | compartment | EC | gene rule | PMID
12PPDt: S-Propane-1,2-diol facilitated transport | (S)-Propane-1,2-diol [extracellular space] ⇌ (S)-Propane-1,2-diol [cytosol] | several | - | - | -
LCARS: Lacaldehyde reductase (S-propane-1,2-diol forming) | H+ + L-Lactaldehyde + NADH ⇌ (S)-Propane-1,2-diol + NAD+ | cytosol | 1.1.1.77 | WP_013257536.1 | -
5DGLCNR: 5-dehydro-D-gluconate reductase | 5-Dehydro-D-gluconate + H+ + NADPH ⇌ D-Gluconate + NADP+ | cytosol | 1.1.1.69 | WP_083779062.1 | -
A5PISO: Arabinose-5-phosphate isomerase | D-Ribulose 5-phosphate ⇌ D-Arabinose 5-phosphate | cytosol | 5.3.1.13 | WP_013259913.1 | -
ACM6PH: N-acetylmuramate 6-phosphate hydrolase | N-acetylmuramate 6-phosphate + H2O → N-Acetyl-D-glucosamine 6-phosphate + D-Lactate | cytosol | 4.2.1.126 | - | -
ALCD19: Alcohol dehydrogenase (glycerol) | D-Glyceraldehyde + H+ + NADH ⇌ Glycerol + NAD+ | cytosol | 1.1.1.72 | WP_013257536.1 | -
GLYCDx: Glycerol dehydrogenase | Glycerol + NAD+ → Dihydroxyacetone + H+ + NADH | cytosol | 1.1.1.6 | WP_013257624.1 | -
GLYK: Glycerol kinase | ATP + Glycerol → ADP + Glycerol 3-phosphate + H+ | cytosol | 2.7.1.30 | WP_013259061.1 | -
G3PD2: Glycerol-3-phosphate dehydrogenase (NADP) | Glycerol 3-phosphate + NADP+ ⇌ Dihydroxyacetone phosphate + H+ + NADPH | cytosol | 1.1.1.94 | WP_013257095.1 | -
ALKP: Alkaline phosphatase | Dihydroxyacetone phosphate + H2O → Dihydroxyacetone + Phosphate | cytosol | 3.1.3.2 | WP_043814469.1 | -
ALCD4: Alcohol dehydrogenase (butanol) | NAD+ + Butanol ⇌ Butanal + H+ + NADH | cytosol | 1.1.1, 1.1.1.- | WP_013257536.1 | -
ALDD4: Aldehyde dehydrogenase (butanal, NAD) | Butanal + H2O + NAD+ → Butyrate (n-C4:0) + 2 H+ + NADH | cytosol | - | WP_013258080.1 | -
BUTAFDOR: Butyraldehyde:ferredoxin oxidoreductase | Butanal + H2O + Ferredoxin (oxidized form 4:2) ⇌ Butyrate (n-C4:0) + 3 H+ + Ferredoxin (reduced form 4:2) | cytosol | - | - | -
POR3b: Pyruvate synthase | 2-Oxobutanoate + CoA + Ferredoxin (oxidized form 4:2) ⇌ CO2 + H+ + Propanoyl-CoA + Ferredoxin (reduced form 4:2) | cytosol | - | WP_013258757.1 and WP_013258759.1 and WP_013258760.1 and WP_043815551.1 | -
VOR1b: 4-methyl-2-oxopentaoate dehydrogenase (ferredoxin) | 4-Methyl-2-oxopentanoate + CoA + Ferredoxin (oxidized form 4:2) ⇌ CO2 + H+ + Isovaleryl-CoA + Ferredoxin (reduced form 4:2) | cytosol | - | WP_013258757.1 and WP_013258759.1 and WP_013258760.1 and WP_043815551.1 | -
VOR2b: 3-methyl-2-oxobutanoate dehydrogenase (ferredoxin) | 3-Methyl-2-oxobutanoate + CoA + Ferredoxin (oxidized form 4:2) ⇌ CO2 + H+ + Isobutyryl-CoA + Ferredoxin (reduced form 4:2) | cytosol | - | WP_013258757.1 and WP_013258759.1 and WP_013258760.1 and WP_043815551.1 | -
VOR3b: 3-methyl-2-oxopentanoate dehydrogenase (ferredoxin) | (S)-3-Methyl-2-oxopentanoate + CoA + Ferredoxin (oxidized form 4:2) ⇌ CO2 + H+ + 2-Methylbutanoyl-CoA + Ferredoxin (reduced form 4:2) | cytosol | - | WP_013258757.1 and WP_013258759.1 and WP_013258760.1 and WP_043815551.1 | -
OCOAT2r: 3-oxoacid CoA-transferase (Succinyl-CoA: 3-methylbutanoate) | Succinyl-CoA + 3-Methylbutanoic acid ⇌ Succinate + Isovaleryl-CoA | cytosol | - | WP_013260061.1 | -
PPCSCT: Propanoyl-CoA: succinate CoA-transferase | Propanoyl-CoA + Succinate → Propionate (n-C3:0) + Succinyl-CoA | cytosol | 2.8.3.1 | WP_013257537.1 | -
ACCOAL: Acetate-CoA ligase (ADP-forming) | ATP + CoA + Propionate (n-C3:0) → ADP + Phosphate + Propanoyl-CoA | cytosol | 6.2.1.13 | WP_013258928.1 or WP_013259976.1 | -
PTA2: Phosphate acetyltransferase | Phosphate + Propanoyl-CoA → CoA + Propanoyl phosphate | cytosol | 2.3.1.8 | WP_013258201.1 | -
PPAKr: Propionate kinase | ADP + Propanoyl phosphate ⇌ ATP + Propionate (n-C3:0) | cytosol | 2.7.2.15 | WP_013258200.1 | -
MMM2: Methylmalonyl-CoA mutase | Succinyl-CoA → (R)-Methylmalonyl-CoA | cytosol | 5.4.99.2 | WP_013257706.1 and WP_013257707.1 | -
MME: Methylmalonyl-CoA epimerase | (R)-Methylmalonyl-CoA ⇌ (S)-Methylmalonyl-CoA | cytosol | 5.1.99.1 | WP_013257517.1 or WP_013257938.1 | -
MMCD: Methylmalonyl-CoA decarboxylase | H+ + (S)-Methylmalonyl-CoA → CO2 + Propanoyl-CoA | cytosol | 4.1.1.9 | - | -
ARABDI: L-fucose isomerase | D Arabinose ⇌ D-Ribulose | cytosol | 5.3.1.3 | WP_083778910.1 | -
CDGUNPD: 3,5-cyclic-nucleotide phosphodiesterase | H2O + Cyclic diguanosine monophosphate → H+ + 5-Phosphoguanylyl(3->5)guanosine | cytosol | - | WP_013257223.1 or WP_013257367.1 or WP_013257483.1 or WP_013257681.1 or WP_013258819.1 or WP_013259496.1 or WP_013259967.1 or WP_013260090.1 or WP_043815275.1 or WP_083778811.1 or WP_083778861.1 or WP_083778871.1 | -
FRUK: Fructose-1-phosphate kinase | ATP + D-Fructose 1-phosphate → ADP + D-Fructose 1,6-bisphosphate + H+ | cytosol | 2.7.1.56 | - | -
HEX7: Hexokinase (D-fructose:ATP) | ATP + D-Fructose → ADP + D-Fructose 6-phosphate + H+ | cytosol | 2.7.1.4 | - | -
MAN6PI: Mannose-6-phosphate isomerase | D-Mannose 6-phosphate ⇌ D-Fructose 6-phosphate | cytosol | 5.3.1.8 | WP_013259489.1 | -
HPYRRx: Hydroxypyruvate reductase (NADH) | H+ + Hydroxypyruvate + NADH → (R)-Glycerate + NAD+ | cytosol | 1.1.1.81 | WP_013257549.1 | -
LCADi: Lactaldehyde dehydrogenase | H2O + L-Lactaldehyde + NAD+ → 2 H+ + L-Lactate + NADH | cytosol | 1.2.1.22 | WP_013258080.1 | -
MCITD: 2-methylcitrate dehydratase | 2-Methylcitrate → Cis-2-Methylaconitate + H2O | cytosol | 4.2.1.79 | - | -
MICITDr: 2-methylisocitrate dehydratase | Cis-2-Methylaconitate + H2O ⇌ Methylisocitrate | cytosol | 4.2.1.99 | WP_013258997.1 | -
PACCOAL: Phenylacetate-CoA ligase | ATP + CoA + Phenylacetic acid → AMP + Phenylacetyl-CoA + Diphosphate | cytosol | 6.2.1.30 | WP_013257677.1 or WP_013259884.1 | -
PACCOAE: Ring 1,2-phenylacetyl-CoA epoxidase (NADPH) | H+ + NADPH + O2 + Phenylacetyl-CoA → H2O + NADP+ + Ring 1,2-epoxyphenylacetyl-CoA | cytosol | - | - | -
REPHACCOAI: Ring 1,2-epoxyphenylacetyl-CoA isomerase (oxepin-CoA forming) | Ring 1,2-epoxyphenylacetyl-CoA ⇌ 2-oxepin-2(3H)-ylideneacetyl-CoA | cytosol | - | WP_083778862.1 | -
OXCOAHDH: Oxepin-CoA hydrolase/ 3-oxo-5,6-dehydrosuberyl-CoA semialdehyde dehydrogenase (NADP+) | 2-oxepin-2(3H)-ylideneacetyl-CoA + 2 H2O + NADP+ → 3-oxo-5,6-dehydrosuberyl-CoA + 2 H+ + NADPH | cytosol | - | - | -
OXDHCOAT: 3-oxo-5,6-dehydrosuberyl-CoA thiolase | 3-oxo-5,6-dehydrosuberyl-CoA + CoA → 2,3-dehydroadipyl-CoA + Acetyl-CoA | cytosol | 2.3.1.223 | WP_013256923.1 and WP_083778862.1 | -
DHACOAH: 2,3-dehydroadipyl-CoA hydratase | 2,3-dehydroadipyl-CoA + H2O ⇌ (3S)-3-Hydroxyadipyl-CoA | cytosol | 4.2.1.17 | WP_013256921.1 or WP_013257357.1 or WP_050762434.1 | -
HADPCOADH3: 3-hydroxyadipyl-CoA dehydrogenase (NAD+) | (3S)-3-Hydroxyadipyl-CoA + NAD+ ⇌ H+ + NADH + 3-Oxoadipyl-CoA | cytosol | 1.1.1.35 | - | -
PGLYCP: Phosphoglycolate phosphatase | 2-Phosphoglycolate + H2O → Glycolate + Phosphate | cytosol | 3.1.3.18 | WP_013257529.1 | -
GLYCTO3: Glycolate oxidase | Glycolate + Menaquinone 8 → Glyoxylate + Menaquinol 8 | cytosol | - | WP_013258357.1 and WP_043814022.1 | -
PGMT: Phosphoglucomutase | D-Glucose 1-phosphate ⇌ D-Glucose 6-phosphate | cytosol | 5.4.2.5 | WP_013256956.1 or WP_013259234.1 or WP_083778955.1 | -
PMANM: Phosphomannomutase | D-Mannose 1-phosphate ⇌ D-Mannose 6-phosphate | cytosol | 5.4.2.8 | WP_013259488.1 | -
PPM2: Phosphopentomutase 2 (deoxyribose) | 2-Deoxy-D-ribose 1-phosphate ⇌ 2-Deoxy-D-ribose 5-phosphate | cytosol | 5.4.2.7 | - | -
DRPA: Deoxyribose-phosphate aldolase | 2-Deoxy-D-ribose 5-phosphate → Acetaldehyde + Glyceraldehyde 3-phosphate | cytosol | 4.1.2.4 | WP_013260010.1 | -
ALDD2x: Aldehyde dehydrogenase (acetaldehyde, NAD) | Acetaldehyde + H2O + NAD+ → Acetate + 2 H+ + NADH | cytosol | 1.2.1.5 | WP_013258080.1 | -
UDPG4E: UDPglucose 4-epimerase | UDPglucose ⇌ UDPgalactose | cytosol | 5.1.3.2 | WP_013256981.1 or WP_013257844.1 or WP_013260031.1 | -
XYLI1: Xylose isomerase | D-Xylose ⇌ D-Xylulose | cytosol | 5.3.1.5 | - | -
XYLK: Xylulokinase | ATP + D-Xylulose → ADP + H+ + D-Xylulose 5-phosphate | cytosol | 2.7.1.17 | WP_013258328.1 | -